3,8-divinyl-chlorophyllide a biosynthesis III (aerobic, light independent)

Organism: Chromochloris zofingiensis
Source: CzofingiensisCyc enzyme list, placed on PMN pathways by enzyme name (computationally predicted pathway/genome database)

Identifier: PWY-7159
Synonyms: light-independent aerobic 3,8-divinyl-chlorophyllide a biosynthesis
Pathway class: Chlorophyllide a Biosynthesis
Linked pathways: uroporphyrinogen-III -> tetrapyrrole biosynthesis I (from glutamate)
Evidence in the reference record: computational

Steps:
1. uroporphyrinogen-III + 4 H+ => coproporphyrinogen III + 4 CO2 (EC 4.1.1.37; UROGENDECARBOX-RXN)
   enzyme: uroporphyrinogen decarboxylase, encoded by Cz14g23190, UNPLg00178, UNPLg00179, Cz16g13070
2. coproporphyrinogen III + dioxygen + 2 H+ => protoporphyrinogen IX + 2 CO2 + 2 H2O (EC 1.3.3.3; RXN0-1461)
   enzyme: coproporphyrinogen III oxidase, encoded by Cz18g10090, Cz06g22110
3. protoporphyrinogen IX + 3 dioxygen => protoporphyrin IX + 3 hydrogen peroxide (EC 1.3.3.4; PROTOPORGENOXI-RXN)
   enzyme: protoporphyrinogen oxidase, encoded by Cz02g42010
4. ATP + protoporphyrin IX + Mg2+ + H2O => 3 H+ + Mg-protoporphyrin + phosphate + ADP (EC 6.6.1.1; RXN1F-20)
   enzyme: magnesium chelatase, encoded by UNPLg00023, UNPLg00024, Cz14g15070, Cz08g03270, Cz06g36090, Cz06g16260
5. S-adenosyl-L-methionine + Mg-protoporphyrin => S-adenosyl-L-homocysteine + magnesium-protoporphyrin IX 13-monomethyl ester (EC 2.1.1.11; RXN-MG-PROTOPORPHYRIN-METHYLESTER-SYN)
   enzyme: S-adenosyl-L-methionine:Mg-protoporphyrin IX methyltransferase, encoded by Cz02g24270, Cz08g22100
6. magnesium-protoporphyrin IX 13-monomethyl ester + dioxygen + NADPH + H+ => 131-hydroxy-magnesium-protoporphyrin IX 13-monomethyl ester + NADP+ + H2O (EC 1.14.13.81; RXN-5282)
   enzyme: magnesium-protoporphyrin-IX 13-monomethyl ester,NADPH:oxygen monooxygenase, encoded by Cz16g08310, Cz19g06290
7. 131-hydroxy-magnesium-protoporphyrin IX 13-monomethyl ester + NADPH + H+ + dioxygen => 131-oxo-magnesium-protoporphyrin IX 13-monomethyl ester + NADP+ + 2 H2O (EC 1.14.13.81; RXN-5283)
   enzyme: 131-hydroxy-magnesium-protoporphyrin IX 13-monomethyl ester 13-dehydrogenase, encoded by Cz16g08310, Cz19g06290
8. 131-oxo-magnesium-protoporphyrin IX 13-monomethyl ester + dioxygen + NADPH => 3,8-divinyl protochlorophyllide a + NADP+ + 2 H2O (EC 1.14.13.81; RXN-5284)
   enzyme: 131-oxo-magnesium-protoporphyrin IX 13-monomethyl ester dehydrogenase, encoded by Cz16g08310, Cz19g06290
9. 3,8-divinyl protochlorophyllide a + 2 reduced ferredoxin [iron-sulfur] cluster + 2 ATP + 2 H2O => 3,8-divinyl chlorophyllide a + 2 oxidized ferredoxin [iron-sulfur] cluster + 2 ADP + 2 phosphate (EC 1.3.7.7; RXN-17485)
   enzyme: ferredoxin:protochlorophyllide reductase, encoded by CzCPg00090, CzCPg01150, CzCPg00300

Genes (20): Cz14g23190, UNPLg00178, UNPLg00179, Cz16g13070, Cz18g10090, Cz06g22110, Cz02g42010, UNPLg00023, UNPLg00024, Cz14g15070, Cz08g03270, Cz06g36090, Cz06g16260, Cz02g24270, Cz08g22100, Cz16g08310, Cz19g06290, CzCPg00090, CzCPg01150, CzCPg00300
